Organism: Paxillus involutus ATCC 200175. Proteins placed by automatic annotation (unreviewed entries).

Sub-pathway: N(2)-acetyl-L-ornithine from L-glutamate
Step 1 of 4: amino-acid N-acetyltransferase (EC 2.3.1.1). Genes: PAXINDRAFT_139366 (A0A0C9SNQ1)
  L-glutamate + acetyl-CoA = N-acetyl-L-glutamate + CoA + H(+) [RHEA:24292]
Step 1 of 4: amino-acid N-acetyltransferase (EC 2.3.1.1); glutamate N-acetyltransferase (EC 2.3.1.35). Genes: PAXINDRAFT_171443 (A0A0C9TNA1)
  L-glutamate + acetyl-CoA = N-acetyl-L-glutamate + CoA + H(+) [RHEA:24292]
  N(2)-acetyl-L-ornithine + L-glutamate = N-acetyl-L-glutamate + L-ornithine [RHEA:15349]
Step 2 of 4: acetylglutamate kinase (EC 2.7.2.8). Genes: PAXINDRAFT_168836 (A0A0C9T073)
  N-acetyl-L-glutamate + ATP = N-acetyl-L-glutamyl 5-phosphate + ADP [RHEA:14629]

Pathway: L-arginine biosynthesis (amino-acid biosynthesis) in Paxillus involutus ATCC 200175.
